valencene and 7-epi-α-selinene biosynthesis

Organism: Fragaria vesca subsp. Vesca
Source: Fvesca_vescaCyc enzyme list, placed on PMN pathways by enzyme name (computationally predicted pathway/genome database)

Identifier: PWY-6291
Synonyms: valencene and 7-epi-α-selinene biosynthesis
Pathway class: Aroma Compound Biosynthesis; Sesquiterpenoid Biosynthesis
Linked pathways: (2E,6E)-farnesyl diphosphate -> trans, trans-farnesyl diphosphate biosynthesis
Expected taxonomic range: cellular organisms
Expected taxonomic range: cellular organisms
References: PMID 15464152, 19359488

Summary (from the reference record of this pathway):
Citrus-based cosmetic products occupy an important place in fragrance related industrial products. One of the main flavor contributing agents is a sesquiterpene called Valencene and it is easily isolated from valencia organes. It is present in a number of plant species.The biosynthesis of this sesquiterpene is facilitated by occurance of the valencene synthase [PMID 15464152]. Valencene has been isolated from fungi also. In grapes anthers have been found to be the floral structures that produce high amounts of sesquiterpens, indicative of their role for pollination via the volatiles of floral scent [PMID 19359488]. This happens during teh prebloom period differeing significantly from flower scent volatiles that are produced during bloom and mainly attributed to other floral parts such as petals, the localization of the TPS and its products in the pollen is a new way of studying the biology of scent formation and its use in the natural biology of pollinator attractant.

Reaction steps:
1. (2E,6E)-farnesyl diphosphate => valencene + diphosphate (EC 4.2.3.73; RXN-8608)
   enzyme: valencene synthase, encoded by FvH4_7g17970, FvH4_7g17980, FvH4_3g36340, FvH4_4g05231, FvH4_4g27941, FvH4_5g00500, FvH4_5g00510
2. (2E,6E)-farnesyl diphosphate => 7-epi-α-selinene + diphosphate (EC 4.2.3.86; RXN-8609)
   enzyme: 7-epi-alpha-selinene synthase, encoded by FvH4_4g27941

Genes (7): FvH4_7g17970, FvH4_7g17980, FvH4_3g36340, FvH4_4g05231, FvH4_4g27941, FvH4_5g00500, FvH4_5g00510
